UMP biosynthesis via salvage pathway in Nyctibius bracteatus

Class: Pyrimidine metabolism. Proteins placed by automatic annotation (unreviewed entries).

Sub-pathway: UMP from uridine
Step 1 of 1: uridine/cytidine kinase (EC 2.7.1.48). Genes: Uckl1_1 (NYCBRA_R00865, A0A7K8TG15)
  uridine + ATP = UMP + ADP + H(+) [RHEA:16825]
  cytidine + ATP = CMP + ADP + H(+) [RHEA:24674]
Step 1 of 1: uridine/cytidine kinase (EC 2.7.1.48). Genes: Uck1 (NYCBRA_R04591, A0A7K8SII8), Uck2 (NYCBRA_R01752, A0A7K8SJJ5), Uckl1_0 (NYCBRA_R00230, A0A7K8SQL3)
  cytidine + ATP = CMP + ADP + H(+) [RHEA:24674]
  uridine + ATP = UMP + ADP + H(+) [RHEA:16825]

Sub-pathway: uracil from uridine (phosphorylase route)
Step 1 of 1: uridine phosphorylase (EC 2.4.2.3); pyrimidine-nucleoside phosphorylase (EC 2.4.2.2). Genes: Upp1 (NYCBRA_R11180, A0A7K8T925)
  uridine + phosphate = alpha-D-ribose 1-phosphate + uracil [RHEA:24388]
